L-cysteine biosynthesis in Niabella ginsenosidivorans

Class: Amino-acid biosynthesis. Proteins placed by automatic annotation (unreviewed entries).

Sub-pathway: L-cysteine from L-serine
Step 2 of 2: cysteine synthase (EC 2.5.1.47). Genes: A8C56_08975 (A0A1A9I3F0)
  O-acetyl-L-serine + hydrogen sulfide = L-cysteine + acetate [RHEA:14829]
